Target: Nedd4
Organism: Rattus norvegicus (translated from human by orthology)
Identifier: A0A0G2K8P3

Regulation collected from pathway and interaction resources:
- Ube2l3 activates Nedd4 [HINT, HPRD, SIGNOR; PMID 12890487, 17719543, 17996703, 18498246, 19240029, 20051513, 20086093, 21953697, 21986318, 23549616, 25292214, 26949039, 27182664, 28300060, 29263404, 30587574, 34833029, 9990509]
- A0A8I6A943 activates Nedd4 [BioGRID, HINT, HPRD, SIGNOR; PMID 27173227, 31578285, 33961781, 11042109, 11748237, 26363003]
- Ndfip2 activates (majority of sources) or inhibits Nedd4 [BioGRID, HINT, HPRD, SIGNOR; PMID 15252135, 12796489, 17013377, 33961781, 12050153, 26363003]
- Grb10 activates Nedd4 [HPRD, SignaLink3; PMID 10446181, 12697834, 23331499]
- F7FJ32 acts on Nedd4 [BioGRID, HINT, HPRD, PhosphoPoint; PMID 11696533, 12729930]
- A6KQJ8 acts on Nedd4 [HPRD, HPRD-phos; PMID 9593687]
- Anxa13 activates Nedd4 [HPRD, SIGNOR; PMID 10871286]
- Casp3 (Caspase-3) acts on Nedd4 [HPRD, HPRD-phos; PMID 9593687]
- Casp6 acts on Nedd4 [HPRD, HPRD-phos; PMID 9593687]
- Casp7 acts on Nedd4 [HPRD, HPRD-phos; PMID 9593687]
- Igf1r (Insulin-like growth factor 1 receptor) acts on Nedd4 [HPRD, PhosphoPoint; PMID 12697834]
- Jph4 activates Nedd4 [SIGNOR; PMID 18772139]
- Src (Proto-oncogene tyrosine-protein kinase Src) activates Nedd4 [PhosphoSite, SIGNOR; PMID 25292214]
- A0A0G2JSI8 induces transcription of Nedd4 [ExTRI, HTRIdb; PMID 18703514, 20610535]
- Sirt2 represses transcription of Nedd4 [TRRUST; PMID 23175188]
- Binding partners, no direction known: A0A0G2JZP9 [HINT, HPRD, IntAct, Lit-BM-17, SPIKE; PMID 20676133, 35044719, 11042109, 15231748, 19953087]; A0A8I5Y0P5 [DIP, HINT; PMID 25438670, 33961781]; A0A8I5ZRJ1 [BioGRID, HINT, IntAct; PMID 33037408, 23873930, 33961781, 35044719, 37219487]; A0A8I6AM85 [HPRD, SPIKE; PMID 16169070]; A6I0X0 [HINT, InnateDB; PMID 15703212, 20491914, 37219487]; A6I6F4 [HINT, IntAct; PMID 35044719, 37219487]; A6IUK8 [HINT, HPRD, IntAct, SPIKE; PMID 15678106, 35044719, 37219487]; A6K033 [HINT, HPRD; PMID 17013377, 18287095, 23603909, 24831002, 28300060, 33962630, 9990509]; Arrdc1 [HINT, Lit-BM-17; PMID 21191027, 33961781, 38270169, 26186194]; Arrdc3 [HINT, IntAct, LMPID, Lit-BM-17; PMID 23208550, 24379409, 33961781, 38270169, 23236378, 20559325]; Cd2bp2 [DOMINO, HINT, Lit-BM-17, SPIKE; PMID 15105431, 16000308]; Cftr [BioGRID, HINT, InnateDB; PMID 19617352, 29924966]; Dazap2 [HPRD, SPIKE; PMID 11342538, 16713569]; Entrep1 [HINT, IntAct; PMID 33961781, 35044719]; Erbb4 [HINT, InnateDB; PMID 17463226, 19193720]; Fgfr1 [HINT, IntAct, Lit-BM-17; PMID 21765395, 19953087, 25292214]; Gabarap [HINT, SPIKE; PMID 20562859, 29251248]; Gabarapl2 [HINT, HuRI, SPIKE; PMID 20562859, 29251248]; Hgs [HPRD, SPIKE; PMID 12230472, 16713569]; Ldlrad4 [HINT, IntAct; PMID 33961781, 35044719]; Litaf [BioGRID, HINT, HPRD, IntAct; PMID 27927196, 16118794, 33961781, 11042109]; Map1lc3a [HINT, SPIKE; PMID 20562859, 29251248]; Map1lc3b [ELM, HINT, IntAct; PMID 28470758, 20562859, 28085563, 29251248, 35044719]; Map1lc3b2 [ELM, HINT, IntAct; PMID 28470758, 20562859, 28085563, 29251248, 35044719]; Nedd4 [BioGRID, HINT, HPRD; PMID 28069708, 16055720, 16338389, 17426036, 17588522, 17719543, 17996703, 18287095, 23146885, 23287719, 24141722, 24379409, 25292214, 25438670, 26720344, 26949039, 28425671, 28470758, 28475870, 30254168, 30287686, 30587574, 31578285, 32334140, 36897111, 11717310]; Rnf11l2 [HINT, HPRD, IntAct, Lit-BM-17, SPIKE; PMID 20676133, 35044719, 11042109, 15231748, 19953087]; Rps27a [DIP, SPIKE; PMID 25438670, 17719543]; Scnn1a [BioGRID, DOMINO, HINT, HPRD, IntAct, Lit-BM-17, SPIKE; PMID 23665454, 28471472, 11359767, 10642508, 11244092, 12167593, 26685112, 10212229]; Scnn1b [BioGRID, DOMINO, HINT, HPRD, IntAct, Lit-BM-17, SPIKE; PMID 11323714, 11359767, 10642508, 11244092, 12167593, 21765395, 10212229, 39009827, 19953087, 20237237]; Smad1 [BioGRID, Lit-BM-17, SPIKE; PMID 21308777, 15231748]
- Binding partners, no direction known: Smad3 [HINT, HuRI; PMID 21685363, 37219487]; Smo [BioGRID, Lit-BM-17; PMID 23106887]; Ubc [DIP, HINT, Lit-BM-17; PMID 25438670, 17013377, 17719543, 19343052, 21399620, 23644597, 26371805, 26949039, 29964046]; Ube2d2 [HINT, HPRD; PMID 16701206, 17013377, 18632619, 19193720, 23175188, 23603909, 24831002, 26263374, 26304770, 27557663, 29643511, 30287686, 33962630, 35167936, 36897111, 9182527, 9990509]; Ube2d3 [HINT, HPRD, Lit-BM-17; PMID 12230472, 12890487, 18498243, 21399620, 21813641, 23195959, 23460917, 23644597, 24141722, 24831002, 25216516, 25438670, 27917940, 32597834, 33962630, 36446968, 9990509]; Wbp2 [HINT, HPRD; PMID 16055720, 26371805, 28470758, 31578285, 33961781, 36446968, 11042109]